Target: Cbx1
Organism: Rattus norvegicus (translated from human by orthology)
Evidence: text mining, prediction, high-throughput screens or automatic expansion of pathway diagrams; not curated as such by hand
Identifier: A0A8I5ZM96

Text-mined or predicted regulation:
- A0A0G2JSI8 induces transcription of Cbx1 [ExTRI; PMID 20308360]
- A6JNM5 induces transcription of Cbx1 [ExTRI; PMID 18332107]
- E2f4 regulates transcription of Cbx1 [HTRIdb, PAZAR, DoRothEA confidence D; PMID 17531812]
- Zkscan7 induces transcription of Cbx1 [ExTRI; PMID 20221260]
- Transcription factors without a cited paper, each regulates transcription of Cbx1: A0A8I5ZMQ8 [ARACNe-GTEx, PAZAR, DoRothEA confidence D]; Ets1, Fos, Foxa1, Gata3, Tfap2c [PAZAR, DoRothEA confidence D]